Pathway: Tryptophan metabolism - Agromyces badenianii
KEGG pathway agm00380
Organism: Agromyces badenianii (Prokaryotes > Bacteria > Actinomycetota > Agromyces)
Genes are placed on KEGG's reference pathway by orthology. The organism may not use every step.
Only part of this genome's gene assignments is listed here.
Class: Metabolism > Amino acid metabolism

[Reactions]
* L-Tryptophan => L-Formylkynurenine. L-Tryptophan + Oxygen <=> L-Formylkynurenine (R00678, EC 1.13.11.11). Catalysed by tryptophan 2,3-dioxygenase: kynA (DCE93_13275).
* 3-Hydroxy-L-kynurenine => 3-Hydroxyanthranilate. 3-Hydroxy-L-kynurenine + H2O <=> 3-Hydroxyanthranilate + L-Alanine (R02668, EC 3.7.1.3). Catalysed by kynureninase: DCE93_13285.
* 2-Amino-3-carboxymuconate semialdehyde => 2-Aminomuconate semialdehyde. 2-Amino-3-carboxymuconate semialdehyde <=> 2-Aminomuconate semialdehyde + CO2 (R04323, EC 4.1.1.45). Catalysed by aminocarboxymuconate-semialdehyde decarboxylase: DCE93_03310.
* L-Tryptophan => Indole. L-Tryptophan + H2O <=> Indole + Pyruvate + Ammonia (R00673, EC 4.1.99.1). Catalysed by tryptophanase: DCE93_01720.
* 3-Hydroxyanthranilate => Cinnavalininate. 2 3-Hydroxyanthranilate + 4 Oxygen <=> Cinnavalininate + 2 Superoxide + 2 Hydrogen peroxide + 2 H+ (R02670, EC 1.11.1.6). Catalysed by catalase: DCE93_13305.
* Indole-3-acetaldehyde => Indole-3-acetate. Indole-3-acetaldehyde + NAD+ + H2O <=> Indole-3-acetate + NADH + H+ (R02678, EC 1.2.1.3). Catalysed by aldehyde dehydrogenase (NAD+): DCE93_05205.
* (Indol-3-yl)acetamide => Indole-3-acetate. (Indol-3-yl)acetamide + H2O <=> Indole-3-acetate + Ammonia (R03096, EC 3.5.1.4). Catalysed by amidase: DCE93_04650, DCE93_12685.
* L-Formylkynurenine => Formylanthranilate. L-Formylkynurenine + H2O <=> Formylanthranilate + L-Alanine (R03936, EC 3.7.1.3). Catalysed by kynureninase: DCE93_13285.
* L-Kynurenine => Anthranilate. L-Kynurenine + H2O <=> Anthranilate + L-Alanine (R00987, EC 3.7.1.3). Catalysed by kynureninase: DCE93_13285.
* 2-Oxoadipate => Glutaryl-CoA. 2-Oxoadipate + CoA + NAD+ <=> Glutaryl-CoA + CO2 + NADH + H+ (R01933, EC 1.2.1.-). Catalysed by dihydrolipoyl dehydrogenase: lpdA (DCE93_07195), lpdA (DCE93_13425).
* Glutaryl-CoA => Crotonoyl-CoA. Glutaryl-CoA + Electron-transferring flavoprotein <=> Crotonoyl-CoA + Reduced electron-transferring flavoprotein + CO2 (R02488, EC 1.3.8.6). Catalysed by glutaryl-CoA dehydrogenase: DCE93_02055, DCE93_09645.
* (S)-3-Hydroxybutanoyl-CoA => Acetoacetyl-CoA. (S)-3-Hydroxybutanoyl-CoA + NAD+ <=> Acetoacetyl-CoA + NADH + H+ (R01975, EC 1.1.1.35). Catalysed by 3-hydroxyacyl-CoA dehydrogenase: DCE93_12395.
* Acetoacetyl-CoA => Acetyl-CoA. 2 Acetyl-CoA <=> CoA + Acetoacetyl-CoA (R00238, EC 2.3.1.9). Catalysed by acetyl-CoA C-acetyltransferase: DCE93_05025, DCE93_09325.
* 5-Hydroxyindoleacetaldehyde => 5-Hydroxyindoleacetate. 5-Hydroxyindoleacetaldehyde + NAD+ + H2O <=> 5-Hydroxyindoleacetate + H+ + NADH (R04903, EC 1.2.1.3). Catalysed by aldehyde dehydrogenase (NAD+): DCE93_05205.
